Organism: Kaistella treverensis. Proteins placed by automatic annotation (unreviewed entries).

Member: phosphatidylglycerol--prolipoprotein diacylglyceryl transferase (EC 2.5.1.145). Genes: lgt (SAMN05421638_0925, A0A1I3KP98)
  L-cysteinyl-[prolipoprotein] + a 1,2-diacyl-sn-glycero-3-phospho-(1'-sn-glycerol) = an S-1,2-diacyl-sn-glyceryl-L-cysteinyl-[prolipoprotein] + sn-glycerol 1-phosphate + H(+) [RHEA:56712]

Pathway: lipoprotein biosynthesis (diacylglyceryl transfer) (protein modification) in Kaistella treverensis.
